# TRIUR3_19594 targets

Organism: Triticum urartu
Source: PlantRegMap
Method: promoter scan with the factor's binding motif, no further support

Genes with the motif in their promoter (1042):
EPlTURG00000000005 EPlTURG00000000019 EPlTURG00000000023 EPlTURG00000000026 EPlTURG00000000036 EPlTURG00000000049 EPlTURG00000000052 EPlTURG00000000053 EPlTURG00000000062 EPlTURG00000000069 EPlTURG00000000077 EPlTURG00000000079 EPlTURG00000000085 EPlTURG00000000091 EPlTURG00000000093 EPlTURG00000000094 EPlTURG00000000097 EPlTURG00000000098 EPlTURG00000000100 EPlTURG00000000106 EPlTURG00000000121 EPlTURG00000000132 EPlTURG00000000137 EPlTURG00000000140 EPlTURG00000000148
EPlTURG00000000163 EPlTURG00000000171 EPlTURG00000000173 EPlTURG00000000174 EPlTURG00000000183 EPlTURG00000000185 EPlTURG00000000186 EPlTURG00000000193 EPlTURG00000000205 EPlTURG00000000206 EPlTURG00000000229 EPlTURG00000000234 EPlTURG00000000243 EPlTURG00000000244 EPlTURG00000000246 EPlTURG00000000269 EPlTURG00000000277 EPlTURG00000000279 EPlTURG00000000283 EPlTURG00000000284 EPlTURG00000000295 EPlTURG00000000301 EPlTURG00000000308 EPlTURG00000000310 EPlTURG00000000313
EPlTURG00000000314 EPlTURG00000000317 EPlTURG00000000322 EPlTURG00000000325 EPlTURG00000000331 EPlTURG00000000332 EPlTURG00000000335 EPlTURG00000000337 EPlTURG00000000345 EPlTURG00000000352 EPlTURG00000000370 EPlTURG00000000382 EPlTURG00000000385 EPlTURG00000000390 EPlTURG00000000396 EPlTURG00000000415 EPlTURG00000000418 EPlTURG00000000425 EPlTURG00000000434 EPlTURG00000000436 EPlTURG00000000439 EPlTURG00000000441 EPlTURG00000000445 EPlTURG00000000456 EPlTURG00000000471
EPlTURG00000000472 EPlTURG00000000473 EPlTURG00000000474 EPlTURG00000000480 EPlTURG00000000484 EPlTURG00000000494 EPlTURG00000000496 EPlTURG00000000498 EPlTURG00000000506 EPlTURG00000000510 EPlTURG00000000514 EPlTURG00000000517 EPlTURG00000000527 EPlTURG00000000531 EPlTURG00000000534 EPlTURG00000000536 EPlTURG00000000543 EPlTURG00000000546 EPlTURG00000000581 EPlTURG00000000583 EPlTURG00000000584 EPlTURG00000000586 EPlTURG00000000603 EPlTURG00000000604 EPlTURG00000000605
EPlTURG00000000608 EPlTURG00000000623 EPlTURG00000000624 EPlTURG00000000626 EPlTURG00000000636 EPlTURG00000000640 EPlTURG00000000642 EPlTURG00000000644 EPlTURG00000000647 EPlTURG00000000652 EPlTURG00000000653 EPlTURG00000000654 EPlTURG00000000655 EPlTURG00000000661 EPlTURG00000000662 EPlTURG00000000663 EPlTURG00000000668 EPlTURG00000000689 EPlTURG00000000709 EPlTURG00000000715 EPlTURG00000000718 EPlTURG00000000726 EPlTURG00000000737 EPlTURG00000000750 EPlTURG00000000751
EPlTURG00000000754 EPlTURG00000000769 EPlTURG00000000772 EPlTURG00000000774 EPlTURG00000000775 EPlTURG00000000776 EPlTURG00000000779 EPlTURG00000000785 EPlTURG00000000803 EPlTURG00000000804 EPlTURG00000000811 EPlTURG00000000818 EPlTURG00000000822 EPlTURG00000000834 EPlTURG00000000835 EPlTURG00000000836 EPlTURG00000000839 EPlTURG00000000849 EPlTURG00000000857 EPlTURG00000000859 EPlTURG00000000860 EPlTURG00000000863 EPlTURG00000000871 EPlTURG00000000880 EPlTURG00000000889
EPlTURG00000000891 EPlTURG00000000892 EPlTURG00000000898 EPlTURG00000000914 EPlTURG00000000915 EPlTURG00000000916 EPlTURG00000000921 EPlTURG00000000922 EPlTURG00000000928 EPlTURG00000000930 EPlTURG00000000933 EPlTURG00000000937 EPlTURG00000000950 EPlTURG00000000951 EPlTURG00000000961 EPlTURG00000000971 EPlTURG00000000973 EPlTURG00000000979 EPlTURG00000000987 EPlTURG00000000988 EPlTURG00000000991 EPlTURG00000000994 EPlTURG00000001006 EPlTURG00000001011 EPlTURG00000001014
EPlTURG00000001018 EPlTURG00000001020 EPlTURG00000001022 EPlTURG00000001025 EPlTURG00000001029 EPlTURG00000001037 EPlTURG00000001042 EPlTURG00000001045 EPlTURG00000001048 EPlTURG00000001066 EPlTURG00000001072 EPlTURG00000001073 EPlTURG00000001075 EPlTURG00000001077 EPlTURG00000001078 EPlTURG00000001085 EPlTURG00000001094 EPlTURG00000001097 EPlTURG00000001106 EPlTURG00000001110 EPlTURG00000001117 EPlTURG00000001119 EPlTURG00000001126 EPlTURG00000001128 EPlTURG00000001129
EPlTURG00000001144 EPlTURG00000001165 EPlTURG00000001168 EPlTURG00000001169 EPlTURG00000001170 EPlTURG00000001175 EPlTURG00000001177 EPlTURG00000001187 EPlTURG00000001189 EPlTURG00000001192 EPlTURG00000001193 EPlTURG00000001199 EPlTURG00000001213 EPlTURG00000001217 EPlTURG00000001220 EPlTURG00000001223 EPlTURG00000001228 EPlTURG00000001233 EPlTURG00000001237 EPlTURG00000001238 EPlTURG00000001239 EPlTURG00000001246 EPlTURG00000001253 EPlTURG00000001258 EPlTURG00000001261
EPlTURG00000001266 EPlTURG00000001268 EPlTURG00000001271 EPlTURG00000001276 EPlTURG00000001280 EPlTURG00000001281 EPlTURG00000001302 EPlTURG00000001304 EPlTURG00000001309 EPlTURG00000001313 EPlTURG00000001314 EPlTURG00000001320 EPlTURG00000001325 EPlTURG00000001357 EPlTURG00000001360 EPlTURG00000001363 EPlTURG00000001374 EPlTURG00000001380 EPlTURG00000001381 EPlTURG00000001384 EPlTURG00000001392 EPlTURG00000001397 EPlTURG00000001399 EPlTURG00000001406 EPlTURG00000001422
EPlTURG00000001425 EPlTURG00000001430 EPlTURG00000001436 EPlTURG00000001449 EPlTURG00000001452 EPlTURG00000001454 EPlTURG00000001462 EPlTURG00000001471 EPlTURG00000001475 EPlTURG00000001476 EPlTURG00000001478 EPlTURG00000001490 EPlTURG00000001500 EPlTURG00000001501 EPlTURG00000001504 EPlTURG00000001511 EPlTURG00000001516 EPlTURG00000001525 EPlTURG00000001533 EPlTURG00000001537 EPlTURG00000001538 EPlTURG00000001548 EPlTURG00000001552 EPlTURG00000001553 EPlTURG00000001559
EPlTURG00000001566 EPlTURG00000001579 EPlTURG00000001581 EPlTURG00000001585 EPlTURG00000001586 EPlTURG00000001588 EPlTURG00000001592 EPlTURG00000001596 EPlTURG00000001598 EPlTURG00000001603 EPlTURG00000001609 EPlTURG00000001613 EPlTURG00000001626 EPlTURG00000001628 EPlTURG00000001632 EPlTURG00000001652 EPlTURG00000001656 EPlTURG00000001657 EPlTURG00000001664 EPlTURG00000001677 EPlTURG00000001683 EPlTURG00000001693 EPlTURG00000001695 EPlTURG00000001698 EPlTURG00000001699
EPlTURG00000001705 EPlTURG00000001706 EPlTURG00000001715 EPlTURG00000001722 EPlTURG00000001723 EPlTURG00000001724 EPlTURG00000001728 EPlTURG00000001744 EPlTURG00000001746 EPlTURG00000001757 EPlTURG00000001763 EPlTURG00000001768 EPlTURG00000001770 EPlTURG00000001774 EPlTURG00000001776 EPlTURG00000001779 EPlTURG00000001786 EPlTURG00000001793 EPlTURG00000001795 EPlTURG00000001806 EPlTURG00000001807 EPlTURG00000001834 EPlTURG00000001835 EPlTURG00000001838 EPlTURG00000001841
EPlTURG00000001849 EPlTURG00000001851 EPlTURG00000001852 EPlTURG00000001855 EPlTURG00000001866 EPlTURG00000001869 EPlTURG00000001880 EPlTURG00000001886 EPlTURG00000001923 EPlTURG00000001933 EPlTURG00000001937 EPlTURG00000001944 EPlTURG00000001945 EPlTURG00000001946 EPlTURG00000001948 EPlTURG00000001952 EPlTURG00000001954 EPlTURG00000001957 EPlTURG00000001959 EPlTURG00000001962 EPlTURG00000001964 EPlTURG00000001972 EPlTURG00000001976 EPlTURG00000001977 EPlTURG00000001988
EPlTURG00000001997 EPlTURG00000001999 EPlTURG00000002005 EPlTURG00000002006 EPlTURG00000002007 EPlTURG00000002014 EPlTURG00000002017 EPlTURG00000002022 EPlTURG00000002026 EPlTURG00000002035 EPlTURG00000002041 EPlTURG00000002044 EPlTURG00000002051 EPlTURG00000002064 EPlTURG00000002065 EPlTURG00000002066 EPlTURG00000002078 EPlTURG00000002081 EPlTURG00000002084 EPlTURG00000002086 EPlTURG00000002089 EPlTURG00000002092 EPlTURG00000002093 EPlTURG00000002094 EPlTURG00000002103
EPlTURG00000002115 EPlTURG00000002128 EPlTURG00000002135 EPlTURG00000002144 EPlTURG00000002145 EPlTURG00000002149 EPlTURG00000002151 EPlTURG00000002160 EPlTURG00000002168 EPlTURG00000002170 EPlTURG00000002172 EPlTURG00000002176 EPlTURG00000002177 EPlTURG00000002181 EPlTURG00000002195 EPlTURG00000002200 EPlTURG00000002202 EPlTURG00000002213 EPlTURG00000002216 EPlTURG00000002222 EPlTURG00000002225 EPlTURG00000002232 EPlTURG00000002236 EPlTURG00000002240 EPlTURG00000002243
EPlTURG00000002249 EPlTURG00000002250 EPlTURG00000002252 EPlTURG00000002254 EPlTURG00000002263 EPlTURG00000002266 EPlTURG00000002274 EPlTURG00000002283 EPlTURG00000002284 EPlTURG00000002287 EPlTURG00000002299 EPlTURG00000002302 EPlTURG00000002305 EPlTURG00000002307 EPlTURG00000002310 EPlTURG00000002311 EPlTURG00000002329 EPlTURG00000002338 EPlTURG00000002339 EPlTURG00000002340 EPlTURG00000002344 EPlTURG00000002349 EPlTURG00000002355 EPlTURG00000002357 EPlTURG00000002358
EPlTURG00000002364 EPlTURG00000002365 EPlTURG00000002369 EPlTURG00000002373 EPlTURG00000002374 EPlTURG00000002376 EPlTURG00000002378 EPlTURG00000002379 EPlTURG00000002384 EPlTURG00000002404 EPlTURG00000002408 EPlTURG00000002419 EPlTURG00000002427 EPlTURG00000002434 EPlTURG00000002446 EPlTURG00000002452 EPlTURG00000002453 EPlTURG00000002456 EPlTURG00000002475 EPlTURG00000002494 EPlTURG00000002496 EPlTURG00000002501 EPlTURG00000002508 EPlTURG00000002528 EPlTURG00000002531
EPlTURG00000002532 EPlTURG00000002547 EPlTURG00000002551 EPlTURG00000002561 EPlTURG00000002562 EPlTURG00000002564 EPlTURG00000002565 EPlTURG00000002568 EPlTURG00000002570 EPlTURG00000002584 EPlTURG00000002585 EPlTURG00000002591 EPlTURG00000002597 EPlTURG00000002602 EPlTURG00000002603 EPlTURG00000002605 EPlTURG00000002620 EPlTURG00000002624 EPlTURG00000002652 EPlTURG00000002660 EPlTURG00000002662 EPlTURG00000002666 EPlTURG00000010011 TRIUR3_00057 TRIUR3_00080
TRIUR3_00311 TRIUR3_00321 TRIUR3_00362 TRIUR3_00553 TRIUR3_00570 TRIUR3_00571 TRIUR3_00576 TRIUR3_00596 TRIUR3_00601 TRIUR3_00616 TRIUR3_00638 TRIUR3_00657 TRIUR3_00831 TRIUR3_00836 TRIUR3_00858 TRIUR3_00881 TRIUR3_00960 TRIUR3_01016 TRIUR3_01019 TRIUR3_01040 TRIUR3_01193 TRIUR3_01214 TRIUR3_01243 TRIUR3_01269 TRIUR3_01273
TRIUR3_01344 TRIUR3_01406 TRIUR3_01492 TRIUR3_01617 TRIUR3_01670 TRIUR3_01764 TRIUR3_01798 TRIUR3_01955 TRIUR3_02018 TRIUR3_02041 TRIUR3_02042 TRIUR3_02059 TRIUR3_02107 TRIUR3_02140 TRIUR3_02156 TRIUR3_02157 TRIUR3_02214 TRIUR3_02414 TRIUR3_02716 TRIUR3_02877 TRIUR3_02895 TRIUR3_03044 TRIUR3_03090 TRIUR3_03136 TRIUR3_03148
TRIUR3_03166 TRIUR3_03265 TRIUR3_03272 TRIUR3_03422 TRIUR3_03433 TRIUR3_03452 TRIUR3_03487 TRIUR3_03581 TRIUR3_03618 TRIUR3_03651 TRIUR3_03706 TRIUR3_03736 TRIUR3_03770 TRIUR3_03847 TRIUR3_03900 TRIUR3_04098 TRIUR3_04187 TRIUR3_04213 TRIUR3_04257 TRIUR3_04321 TRIUR3_04364 TRIUR3_04410 TRIUR3_04412 TRIUR3_04443 TRIUR3_04604
TRIUR3_04610 TRIUR3_04621 TRIUR3_04657 TRIUR3_04678 TRIUR3_04711 TRIUR3_04730 TRIUR3_04778 TRIUR3_04851 TRIUR3_04877 TRIUR3_04976 TRIUR3_05015 TRIUR3_05103 TRIUR3_05217 TRIUR3_05232 TRIUR3_05397 TRIUR3_05445 TRIUR3_05449 TRIUR3_05679 TRIUR3_05773 TRIUR3_05800 TRIUR3_05958 TRIUR3_05970 TRIUR3_06040 TRIUR3_06203 TRIUR3_06294
TRIUR3_06536 TRIUR3_06551 TRIUR3_06562 TRIUR3_06639 TRIUR3_06668 TRIUR3_06697 TRIUR3_06756 TRIUR3_06784 TRIUR3_06817 TRIUR3_06877 TRIUR3_06878 TRIUR3_06929 TRIUR3_07125 TRIUR3_07138 TRIUR3_07151 TRIUR3_07262 TRIUR3_07342 TRIUR3_07343 TRIUR3_07474 TRIUR3_07486 TRIUR3_07542 TRIUR3_07638 TRIUR3_07662 TRIUR3_07868 TRIUR3_07990
TRIUR3_08034 TRIUR3_08100 TRIUR3_08116 TRIUR3_08147 TRIUR3_08148 TRIUR3_08151 TRIUR3_08196 TRIUR3_08283 TRIUR3_08411 TRIUR3_08543 TRIUR3_08587 TRIUR3_08600 TRIUR3_08612 TRIUR3_08857 TRIUR3_08884 TRIUR3_09068 TRIUR3_09110 TRIUR3_09138 TRIUR3_09144 TRIUR3_09153 TRIUR3_09155 TRIUR3_09166 TRIUR3_09293 TRIUR3_09302 TRIUR3_09392
TRIUR3_09399 TRIUR3_09414 TRIUR3_09419 TRIUR3_09537 TRIUR3_09559 TRIUR3_09584 TRIUR3_09600 TRIUR3_09605 TRIUR3_09606 TRIUR3_09665 TRIUR3_09691 TRIUR3_09762 TRIUR3_09797 TRIUR3_09867 TRIUR3_09916 TRIUR3_09946 TRIUR3_10040 TRIUR3_10061 TRIUR3_10174 TRIUR3_10183 TRIUR3_10324 TRIUR3_10388 TRIUR3_10439 TRIUR3_10516 TRIUR3_10570
TRIUR3_10602 TRIUR3_10717 TRIUR3_10901 TRIUR3_10908 TRIUR3_11025 TRIUR3_11041 TRIUR3_11049 TRIUR3_11089 TRIUR3_11114 TRIUR3_11131 TRIUR3_11160 TRIUR3_11171 TRIUR3_11212 TRIUR3_11238 TRIUR3_11312 TRIUR3_11331 TRIUR3_11351 TRIUR3_11391 TRIUR3_11405 TRIUR3_11485 TRIUR3_11523 TRIUR3_11644 TRIUR3_11694 TRIUR3_11751 TRIUR3_11763
TRIUR3_11766 TRIUR3_11861 TRIUR3_11872 TRIUR3_11945 TRIUR3_11974 TRIUR3_12023 TRIUR3_12049 TRIUR3_12075 TRIUR3_12098 TRIUR3_12102 TRIUR3_12132 TRIUR3_12141 TRIUR3_12248 TRIUR3_12286 TRIUR3_12336 TRIUR3_12349 TRIUR3_12350 TRIUR3_12361 TRIUR3_12397 TRIUR3_12433 TRIUR3_12443 TRIUR3_12607 TRIUR3_12630 TRIUR3_12691 TRIUR3_12794
TRIUR3_12891 TRIUR3_12892 TRIUR3_12911 TRIUR3_12959 TRIUR3_12963 TRIUR3_13020 TRIUR3_13039 TRIUR3_13080 TRIUR3_13218 TRIUR3_13306 TRIUR3_13329 TRIUR3_13353 TRIUR3_13386 TRIUR3_13477 TRIUR3_13493 TRIUR3_13527 TRIUR3_13573 TRIUR3_13582 TRIUR3_13593 TRIUR3_13629 TRIUR3_13998 TRIUR3_14030 TRIUR3_14046 TRIUR3_14102 TRIUR3_14133
TRIUR3_14146 TRIUR3_14173 TRIUR3_14391 TRIUR3_14563 TRIUR3_14705 TRIUR3_14707 TRIUR3_14772 TRIUR3_14781 TRIUR3_14859 TRIUR3_14874 TRIUR3_14881 TRIUR3_14903 TRIUR3_15036 TRIUR3_15053 TRIUR3_15060 TRIUR3_15118 TRIUR3_15119 TRIUR3_15279 TRIUR3_15305 TRIUR3_15317 TRIUR3_15327 TRIUR3_15383 TRIUR3_15498 TRIUR3_15572 TRIUR3_15659
TRIUR3_15885 TRIUR3_15912 TRIUR3_16027 TRIUR3_16200 TRIUR3_16219 TRIUR3_16288 TRIUR3_16385 TRIUR3_16412 TRIUR3_16472 TRIUR3_16598 TRIUR3_16866 TRIUR3_16877 TRIUR3_16878 TRIUR3_16901 TRIUR3_16950 TRIUR3_17138 TRIUR3_17156 TRIUR3_17193 TRIUR3_17195 TRIUR3_17265 TRIUR3_17321 TRIUR3_17361 TRIUR3_17366 TRIUR3_17425 TRIUR3_17441
TRIUR3_17523 TRIUR3_17667 TRIUR3_17739 TRIUR3_17832 TRIUR3_17874 TRIUR3_17884 TRIUR3_17910 TRIUR3_17926 TRIUR3_18081 TRIUR3_18140 TRIUR3_18192 TRIUR3_18207 TRIUR3_18356 TRIUR3_18392 TRIUR3_18544 TRIUR3_18646 TRIUR3_19074 TRIUR3_19241 TRIUR3_19373 TRIUR3_19387 TRIUR3_19397 TRIUR3_19458 TRIUR3_19492 TRIUR3_19526 TRIUR3_19571
TRIUR3_19652 TRIUR3_19679 TRIUR3_19797 TRIUR3_19805 TRIUR3_19905 TRIUR3_20020 TRIUR3_20054 TRIUR3_20107 TRIUR3_20216 TRIUR3_20345 TRIUR3_20359 TRIUR3_20372 TRIUR3_20399 TRIUR3_20471 TRIUR3_20746 TRIUR3_20794 TRIUR3_20932 TRIUR3_20933 TRIUR3_20984 TRIUR3_20987 TRIUR3_20991 TRIUR3_21050 TRIUR3_21054 TRIUR3_21060 TRIUR3_21202
TRIUR3_21203 TRIUR3_21285 TRIUR3_21301 TRIUR3_21456 TRIUR3_21476 TRIUR3_21606 TRIUR3_21635 TRIUR3_21716 TRIUR3_21720 TRIUR3_21743 TRIUR3_21792 TRIUR3_21795 TRIUR3_21870 TRIUR3_22031 TRIUR3_22055 TRIUR3_22130 TRIUR3_22455 TRIUR3_22459 TRIUR3_22525 TRIUR3_22531 TRIUR3_22554 TRIUR3_22626 TRIUR3_22676 TRIUR3_22677 TRIUR3_22720
TRIUR3_22965 TRIUR3_23001 TRIUR3_23084 TRIUR3_23085 TRIUR3_23132 TRIUR3_23141 TRIUR3_23186 TRIUR3_23261 TRIUR3_23329 TRIUR3_23369 TRIUR3_23376 TRIUR3_23380 TRIUR3_23410 TRIUR3_23477 TRIUR3_23548 TRIUR3_23653 TRIUR3_23684 TRIUR3_23833 TRIUR3_23842 TRIUR3_24013 TRIUR3_24074 TRIUR3_24192 TRIUR3_24290 TRIUR3_24291 TRIUR3_24306
TRIUR3_24354 TRIUR3_24382 TRIUR3_24476 TRIUR3_24530 TRIUR3_24549 TRIUR3_24596 TRIUR3_24622 TRIUR3_24639 TRIUR3_24822 TRIUR3_24838 TRIUR3_24951 TRIUR3_24957 TRIUR3_24978 TRIUR3_24993 TRIUR3_25030 TRIUR3_25261 TRIUR3_25341 TRIUR3_25358 TRIUR3_25395 TRIUR3_25560 TRIUR3_25764 TRIUR3_25829 TRIUR3_26284 TRIUR3_26450 TRIUR3_26505
TRIUR3_26585 TRIUR3_26600 TRIUR3_26862 TRIUR3_26866 TRIUR3_26943 TRIUR3_26958 TRIUR3_27042 TRIUR3_27075 TRIUR3_27119 TRIUR3_27333 TRIUR3_27416 TRIUR3_27429 TRIUR3_27442 TRIUR3_27494 TRIUR3_27566 TRIUR3_27567 TRIUR3_27623 TRIUR3_27659 TRIUR3_27693 TRIUR3_27774 TRIUR3_27779 TRIUR3_27787 TRIUR3_27896 TRIUR3_27913 TRIUR3_28016
TRIUR3_28038 TRIUR3_28186 TRIUR3_28192 TRIUR3_28228 TRIUR3_28449 TRIUR3_28543 TRIUR3_28632 TRIUR3_28648 TRIUR3_28691 TRIUR3_28777 TRIUR3_28781 TRIUR3_28820 TRIUR3_28938 TRIUR3_29037 TRIUR3_29041 TRIUR3_29055 TRIUR3_29085 TRIUR3_29220 TRIUR3_29225 TRIUR3_29229 TRIUR3_29236 TRIUR3_29268 TRIUR3_29355 TRIUR3_29364 TRIUR3_29693
TRIUR3_29788 TRIUR3_29931 TRIUR3_29934 TRIUR3_29951 TRIUR3_29952 TRIUR3_29954 TRIUR3_29987 TRIUR3_30049 TRIUR3_30051 TRIUR3_30198 TRIUR3_30232 TRIUR3_30251 TRIUR3_30474 TRIUR3_30475 TRIUR3_30632 TRIUR3_30686 TRIUR3_30693 TRIUR3_30714 TRIUR3_30794 TRIUR3_30828 TRIUR3_30862 TRIUR3_30955 TRIUR3_31055 TRIUR3_31155 TRIUR3_31221
TRIUR3_31299 TRIUR3_31408 TRIUR3_31423 TRIUR3_31425 TRIUR3_31481 TRIUR3_31522 TRIUR3_31528 TRIUR3_31599 TRIUR3_31601 TRIUR3_31634 TRIUR3_31716 TRIUR3_31726 TRIUR3_31865 TRIUR3_31943 TRIUR3_32002 TRIUR3_32129 TRIUR3_32393 TRIUR3_32402 TRIUR3_32430 TRIUR3_32443 TRIUR3_32554 TRIUR3_32729 TRIUR3_32769 TRIUR3_32793 TRIUR3_32799
TRIUR3_32888 TRIUR3_33001 TRIUR3_33007 TRIUR3_33031 TRIUR3_33107 TRIUR3_33163 TRIUR3_33203 TRIUR3_33258 TRIUR3_33341 TRIUR3_33401 TRIUR3_33434 TRIUR3_33488 TRIUR3_33509 TRIUR3_33562 TRIUR3_33597 TRIUR3_33673 TRIUR3_33734 TRIUR3_33747 TRIUR3_33771 TRIUR3_33870 TRIUR3_34013 TRIUR3_34109 TRIUR3_34170 TRIUR3_34182 TRIUR3_34217
TRIUR3_34256 TRIUR3_34285 TRIUR3_34360 TRIUR3_34375 TRIUR3_34401 TRIUR3_34601 TRIUR3_34658 TRIUR3_34725 TRIUR3_34739 TRIUR3_34883 TRIUR3_34914 TRIUR3_34934 TRIUR3_34970 TRIUR3_35007 TRIUR3_35337 TRIUR3_35427 TRIUR3_35462
